# Nicotinate and nicotinamide metabolism - Acinetobacter pittii
KEGG pathway acc00760
Organism: Acinetobacter pittii (Prokaryotes > Bacteria > other Gammaproteobacteria > Acinetobacter)
Projected from a reference pathway through KEGG orthologs, so not all of it need apply to this organism.
Class: Metabolism > Metabolism of cofactors and vitamins

NAD biosynthesis, aspartate => quinolinate => NAD (module M00115, partly present)
Step 1: L-Aspartate => Iminoaspartate. L-Aspartate + Oxygen <=> Iminoaspartate + Hydrogen peroxide (R00481, EC 1.4.3.16). Catalysed by L-aspartate oxidase: nadB (BDGL_001995). Alternatively: L-Aspartate + NAD+ <=> Iminoaspartate + NADH + H+ (R07410, EC 1.4.1.21). Catalysed by aspartate dehydrogenase: nadX (BDGL_000233). Alternatively: L-Aspartate + NADP+ <=> Iminoaspartate + NADPH + H+ (R07407, EC 1.4.1.21). Catalysed by aspartate dehydrogenase: nadX.
Step 2: Iminoaspartate => Quinolinate. Quinolinate + 2 H2O + Orthophosphate <=> Iminoaspartate + Glycerone phosphate (R04292, EC 2.5.1.72). Catalysed by quinolinate synthase: nadA (BDGL_003563).
Step 3: Quinolinate => Nicotinate D-ribonucleotide. Nicotinate D-ribonucleotide + Diphosphate + CO2 <=> Quinolinate + 5-Phospho-alpha-D-ribose 1-diphosphate (R03348, EC 2.4.2.19). Catalysed by nicotinate-nucleotide pyrophosphorylase (carboxylating): nadC (BDGL_002963).
Step 4: Nicotinate D-ribonucleotide <=> Deamino-NAD+. Reaction R03005. No gene is listed for this step.
Step 5: Deamino-NAD+ => NAD+. ATP + Deamino-NAD+ + L-Glutamine + H2O <=> AMP + Diphosphate + NAD+ + L-Glutamate (R00257, EC 6.3.5.1). Catalysed by NAD+ synthase (glutamine-hydrolysing): nadE2 (BDGL_000124).

Further reactions
- Succinate semialdehyde => Succinate. Succinate semialdehyde + NAD+ + H2O <=> Succinate + NADH + H+ (R00713, EC 1.2.1.16). Catalysed by succinate-semialdehyde dehydrogenase / glutarate-semialdehyde dehydrogenase: gabD (BDGL_000120), gabD (BDGL_000710), gabD (BDGL_002743).
- Succinate semialdehyde => Succinate. Succinate semialdehyde + NADP+ + H2O <=> Succinate + NADPH + H+ (R00714, EC 1.2.1.16, 1.2.1.79). Catalysed by succinate-semialdehyde dehydrogenase / glutarate-semialdehyde dehydrogenase: gabD.
- Nicotinate D-ribonucleotide <=> Nicotinate. Nicotinate D-ribonucleotide + Diphosphate + ADP + Orthophosphate <=> Nicotinate + 5-Phospho-alpha-D-ribose 1-diphosphate + ATP + H2O + H+ (R01724, EC 6.3.4.21). Catalysed by nicotinate phosphoribosyltransferase: pncB (BDGL_002853).
- Nicotinate D-ribonucleotide => Nicotinate D-ribonucleoside. Nicotinate D-ribonucleotide + H2O <=> Nicotinate D-ribonucleoside + Orthophosphate (R03346, EC 3.1.3.5). Catalysed by 5'-nucleotidase: BDGL_001126; 5'/3'-nucleotidase: surE (BDGL_001902).
- Deamino-NAD+ => Nicotinate D-ribonucleotide. Deamino-NAD+ + H2O <=> AMP + Nicotinate D-ribonucleotide (R03004, EC 3.6.1.22, 3.6.1.9). Catalysed by NAD+ diphosphatase: nudC (BDGL_000334); nucleoside triphosphate diphosphatase: mazG (BDGL_003488).
- Nicotinamide => Nicotinate. Nicotinamide + H2O <=> Nicotinate + Ammonia (R01268, EC 3.5.1.19). Catalysed by nicotinamidase/pyrazinamidase: pncA (BDGL_002890).
- NAD+ => Nicotinamide D-ribonucleotide. NAD+ + H2O <=> AMP + Nicotinamide D-ribonucleotide (R00103, EC 3.6.1.22, 3.6.1.9). Catalysed by NAD+ diphosphatase: nudC; nucleoside triphosphate diphosphatase: mazG.
- NAD+ => NADP+. ATP + NAD+ <=> ADP + NADP+ (R00104, EC 2.7.1.23). Catalysed by NAD+ kinase: ppnK (BDGL_001775).
- NAD+ <=> NADP+. NADPH + NAD+ <=> NADP+ + NADH (R00112, EC 1.6.1.1). Catalysed by NAD(P) transhydrogenase: sthA (BDGL_001822).
- NAD+ => Nicotinamide. NAD+ + Histone N6-acetyl-L-lysine + H2O <=> Nicotinamide + Histone-L-lysine + O-Acetyl-ADP-ribose + H+ (R10633, EC 2.3.1.286). Catalysed by NAD-dependent protein deacetylase/lipoamidase: npdA (BDGL_000920).
- NAD+ => Nicotinamide. NAD+ + Protein N6-acetyl-L-lysine + H2O <=> Nicotinamide + Protein lysine + O-Acetyl-ADP-ribose + H+ (R10634, EC 2.3.1.286). Catalysed by NAD-dependent protein deacetylase/lipoamidase: npdA.
- NAD+ <=> NADP+. NADPH + NAD+ + H+ <=> NADP+ + NADH + H+ (R13176, EC 7.1.1.1). Catalysed by proton-translocating NAD(P)+ transhydrogenase subunit alpha: pntA1 (BDGL_003473), pntA2 (BDGL_003474); proton-translocating NAD(P)+ transhydrogenase subunit beta: pntB (BDGL_003475).
- Nicotinamide D-ribonucleotide <=> Nicotinamide. Nicotinamide D-ribonucleotide + Diphosphate <=> Nicotinamide + 5-Phospho-alpha-D-ribose 1-diphosphate (R01271, EC 2.4.2.12). Catalysed by nicotinamide phosphoribosyltransferase: BDGL_001241.
- Nicotinamide D-ribonucleotide => Nicotinate D-ribonucleotide. Nicotinamide D-ribonucleotide + H2O <=> Nicotinate D-ribonucleotide + Ammonia (R02322, EC 3.5.1.42). Catalysed by nicotinamide-nucleotide amidase: BDGL_000439, BDGL_000764.
- Nicotinamide D-ribonucleotide => Nicotinamide-beta-riboside. Nicotinamide D-ribonucleotide + H2O <=> Nicotinamide-beta-riboside + Orthophosphate (R02323, EC 3.1.3.5). Catalysed by 5'-nucleotidase: BDGL_001126; 5'/3'-nucleotidase: surE.

Compounds on the reference map, across all species
NAD+; NADP+; Pyruvate; Succinate; L-Aspartate; Glycerone phosphate; Fumarate; Nicotinamide; Propanoate; Succinate semialdehyde; Nicotinate; 4-Aminobutanoate; Nicotinamide D-ribonucleotide; Nicotine; Deamino-NAD+; 2,3-Dimethylmaleate; 6-Hydroxynicotinate; (S)-6-Hydroxynicotine; 2,5-Dihydroxypyridine; Nicotinate D-ribonucleotide; 6-Hydroxypseudooxynicotine; Maleic acid; Maleamate; Methylitaconate; 1-Methylnicotinamide; 2-Methyleneglutarate; (R)-6-Hydroxynicotine; 2,6-Dihydroxypyridine; Nicotinamide-beta-riboside; 2,3,6-Trihydroxypyridine; (2R,3S)-2,3-Dimethylmalate; Quinolinate; 6-Oxo-1,4,5,6-tetrahydronicotinate; Nicotinurate; Iminoaspartate; Nicotinate D-ribonucleoside; N1-Methyl-2-pyridone-5-carboxamide; N1-Methyl-4-pyridone-5-carboxamide; 1-Methylpyrrolinium; 2,6-Dihydroxynicotinate; 2,6-Dihydroxypseudooxynicotine; 4-Methylaminobutyrate; 2,6-Dihydroxy-N-methylmyosmine; Blue pigment; 2-Formylglutarate; (R)-Nicotine; (S)-2-(Hydroxymethyl)glutarate; N-Formylmaleamic acid; 4-Oxo-1-(3-pyridyl)-1-butanone; 3-Succinoylpyridine; 6-Hydroxy-3-succinoylpyridine; Pseudooxynicotine; 3,3'-Bipyridine-2,2',5,5',6,6'-hexol; 5-(N-Methyl-4,5-dihydro-1H-pyrrol-2-yl)pyridin-2-ol; N-Methylmyosmine

Related pathways
- Citrate cycle (TCA cycle); Alanine, aspartate and glutamate metabolism; Tryptophan metabolism; Pyruvate metabolism; C5-Branched dibasic acid metabolism
